AGORA2 Olsenella uli DSM 7084: Vitamin B12 metabolism
Organism: Olsenella uli DSM 7084
5 reactions.
Reactions are grouped by the subsystem they have in other AGORA2 strains.

- ATP + Cobinamide + H+ <-> Adenosyl cobinamide + triphosphate(5-) in the cytoplasm. Cobinamide adenyltransferase (EC 2.5.1.17), no gene assigned.
- Adenosyl cobinamide + ATP -> Adenosyl cobinamide phosphate + ADP + H+ in the cytoplasm. Adenosyl cobinamide kinase (EC 2.7.1.156), no gene assigned.
- Adenosyl cobinamide phosphate + GTP + H+ -> Adenosine-GDP-cobinamide + Diphosphate in the cytoplasm. Adenosyl cobinamide phosphate guanyltransferase (EC 2.7.1.156), no gene assigned.
- Adenosine-GDP-cobinamide + N1-(alpha-D-ribosyl)-5,6-dimethylbenzimidazole -> Adenosylcobalamin + GMP + H+ in the cytoplasm. Adenosylcobalamin 5-phosphate synthase (EC 3.1.3.73), no gene assigned.
- N1-(5-Phospho-alpha-D-ribosyl)-5,6-dimethylbenzimidazole + H2O -> phosphate + N1-(alpha-D-ribosyl)-5,6-dimethylbenzimidazole in the cytoplasm. alpha-ribazole 5-phosphate phosphatase (EC 3.1.3.-), no gene assigned.